Pathway: O-Antigen nucleotide sugar biosynthesis - Hartmannibacter diazotrophicus
KEGG pathway hdi00541
Organism: Hartmannibacter diazotrophicus (Prokaryotes > Bacteria > Alphaproteobacteria > Hartmannibacter)
Genes are placed on KEGG's reference pathway by orthology. The organism may not use every step.
Class: Metabolism > Glycan biosynthesis and metabolism

## dTDP-L-Rha biosynthesis, Glc-1P => dTDP-L-Rha (module M00793, complete in this genome)
Step 1: D-Glucose 1-phosphate => dTDP-glucose. dTTP + D-Glucose 1-phosphate <=> Diphosphate + dTDP-glucose (R02328, EC 2.7.7.24). Catalysed by glucose-1-phosphate thymidylyltransferase: rmlA1 (HDIA_4449).
Step 2: dTDP-glucose => dTDP-4-oxo-6-deoxy-D-glucose. dTDP-glucose <=> dTDP-4-oxo-6-deoxy-D-glucose + H2O (R06513, EC 4.2.1.46). Catalysed by dTDP-glucose 4,6-dehydratase: rffG (HDIA_4451).
Step 3: dTDP-4-oxo-6-deoxy-D-glucose <=> dTDP-4-dehydro-beta-L-rhamnose (R06514, EC 5.1.3.13). Catalysed by dTDP-4-dehydrorhamnose 3,5-epimerase: rfbC_1 (HDIA_0886), rfbC_2 (HDIA_4452).
Step 4: dTDP-4-dehydro-beta-L-rhamnose => dTDP-L-rhamnose. dTDP-L-rhamnose + NADP+ <=> dTDP-4-dehydro-beta-L-rhamnose + NADPH + H+ (R02777, EC 1.1.1.133). Catalysed by dTDP-4-dehydrorhamnose reductase: rfbD (HDIA_4450).

## GDP-D-Rha biosynthesis, GDP-Man => GDP-D-Rha (module M01018, complete in this genome)
Step 1: GDP-mannose => GDP-4-dehydro-6-deoxy-D-mannose. GDP-mannose <=> GDP-4-dehydro-6-deoxy-D-mannose + H2O (R00888, EC 4.2.1.47). Catalysed by GDPmannose 4,6-dehydratase: gmd (HDIA_0150).
Step 2: GDP-4-dehydro-6-deoxy-D-mannose => GDP-6-deoxy-D-mannose. GDP-6-deoxy-D-mannose + NAD+ <=> GDP-4-dehydro-6-deoxy-D-mannose + NADH + H+ (R03397, EC 1.1.1.281). Catalysed by GDP-4-dehydro-6-deoxy-D-mannose reductase: rmd_1 (HDIA_0149). Alternatively: GDP-6-deoxy-D-mannose + NADP+ <=> GDP-4-dehydro-6-deoxy-D-mannose + NADPH + H+ (R03399, EC 1.1.1.281). Catalysed by GDP-4-dehydro-6-deoxy-D-mannose reductase: rmd_1.

## CMP-KDO biosynthesis, ribulose-5P => CMP-KDO (module M00063, partly present)
Step 1: D-Ribulose 5-phosphate <=> D-Arabinose 5-phosphate. D-Arabinose 5-phosphate <=> D-Ribulose 5-phosphate (R01530, EC 5.3.1.13). Catalysed by arabinose-5-phosphate isomerase: kdsD (HDIA_0553).
Step 2: D-Arabinose 5-phosphate => 3-Deoxy-D-manno-octulosonate 8-phosphate. 3-Deoxy-D-manno-octulosonate 8-phosphate + Orthophosphate <=> Phosphoenolpyruvate + D-Arabinose 5-phosphate + H2O (R03254, EC 2.5.1.55). Catalysed by 2-dehydro-3-deoxyphosphooctonate aldolase (KDO 8-P synthase): kdsA (HDIA_0552).
Step 3: 3-Deoxy-D-manno-octulosonate 8-phosphate => 3-Deoxy-D-manno-octulosonate. Reaction R03350. No gene is listed for this step.
Step 4: 3-Deoxy-D-manno-octulosonate => CMP-3-deoxy-D-manno-octulosonate. CTP + 3-Deoxy-D-manno-octulosonate <=> Diphosphate + CMP-3-deoxy-D-manno-octulosonate (R03351, EC 2.7.7.38). Catalysed by 3-deoxy-manno-octulosonate cytidylyltransferase (CMP-KDO synthetase): kdsB (HDIA_4813).

## CDP-Abe biosynthesis, Glc-1P => CDP-Abe (module M01030, partly present)
Step 1: D-Glucose 1-phosphate <=> CDP-glucose. CTP + D-Glucose 1-phosphate <=> Diphosphate + CDP-glucose (R00956, EC 2.7.7.33). Catalysed by glucose-1-phosphate cytidylyltransferase: rfbF (HDIA_0882).
Step 2: CDP-glucose => CDP-4-dehydro-6-deoxy-D-glucose. CDP-glucose <=> CDP-4-dehydro-6-deoxy-D-glucose + H2O (R02426, EC 4.2.1.45). Catalysed by CDP-glucose 4,6-dehydratase: rfbG (HDIA_0884).
Step 3: CDP-4-dehydro-6-deoxy-D-glucose => CDP-4-dehydro-3,6-dideoxy-D-glucose. Reaction R03391 or R03392. No gene is listed for this step.
Step 4: CDP-4-dehydro-3,6-dideoxy-D-glucose => CDP-abequose. Reaction R08711. No gene is listed for this step.

## Further reactions
- UDP-glucose => UDP-glucuronate. UDP-glucose + H2O + 2 NAD+ <=> UDP-glucuronate + 2 NADH + 2 H+ (R00286, EC 1.1.1.22). Catalysed by UDPglucose 6-dehydrogenase: HDIA_4613.
- UDP-N-acetyl-alpha-D-glucosamine => UDP-N-acetyl-2-amino-2-deoxy-D-glucuronate. UDP-N-acetyl-alpha-D-glucosamine + 2 NAD+ + H2O <=> UDP-N-acetyl-2-amino-2-deoxy-D-glucuronate + 2 NADH + 2 H+ (R00421, EC 1.1.1.136). Catalysed by UDP-N-acetyl-D-glucosamine dehydrogenase: wbpA (HDIA_3837).
- GDP-4-dehydro-6-deoxy-D-mannose => GDP-L-fucose. GDP-L-fucose + NADP+ <=> GDP-4-dehydro-6-deoxy-D-mannose + NADPH + H+ (R05692, EC 1.1.1.271). Catalysed by GDP-L-fucose synthase: fcl (HDIA_3456).
- D-Mannose 1-phosphate <=> GDP-mannose. GTP + D-Mannose 1-phosphate <=> Diphosphate + GDP-mannose (R00885, EC 2.7.7.13). Catalysed by mannose-1-phosphate guanylyltransferase / mannose-6-phosphate isomerase: algA (HDIA_4615).
- D-Glucose 1-phosphate <=> UDP-glucose. UTP + D-Glucose 1-phosphate <=> Diphosphate + UDP-glucose (R00289, EC 2.7.7.9). Catalysed by UTP--glucose-1-phosphate uridylyltransferase: gtaB (HDIA_4083).
- N-Acetyl-alpha-D-glucosamine 1-phosphate => UDP-N-acetyl-alpha-D-glucosamine. UTP + N-Acetyl-alpha-D-glucosamine 1-phosphate <=> Diphosphate + UDP-N-acetyl-alpha-D-glucosamine (R00416, EC 2.7.7.23). Catalysed by bifunctional UDP-N-acetylglucosamine pyrophosphorylase / glucosamine-1-phosphate N-acetyltransferase: glmU_2 (HDIA_0915).

## Other genes on the map
- pseI (HDIA_0896): Pseudaminic acid synthase

## Modules complete in this genome
- dTDP-L-Rha biosynthesis, Glc-1P => dTDP-L-Rha (M00793)
- GDP-L-Fuc biosynthesis, GDP-Man => GDP-L-Fuc (M01016)
- GDP-D-Rha biosynthesis, GDP-Man => GDP-D-Rha (M01018)
